Organism: Rubripirellula lacrimiformis. Proteins placed by automatic annotation (unreviewed entries).

Sub-pathway: dUMP from dCTP (dUTP route)
Step 1 of 2: dCTP deaminase (EC 3.5.4.13). Genes: dcd (K227x_30430, A0A517NBZ4)
  dCTP + H2O + H(+) = dUTP + NH4(+) [RHEA:22680]

Pathway: dUMP biosynthesis (pyrimidine metabolism) in Rubripirellula lacrimiformis.
